MapMan bin: Protein homeostasis > proteolysis > serine-type peptidase activities > chloroplast Clp-type protease complex > chaperone component ClpD
Species: Saccharum spontaneum
Database: MapMan bin assignment (PLAZA 5.0)
Identifier: 19.4.2.9.5
Parent bin: Protein homeostasis > proteolysis > serine-type peptidase activities > chloroplast Clp-type protease complex

Genes assigned to this bin (7):
Sspon.05G0033170-1P, Sspon.04G0011240-4D, Sspon.04G0011240-1A, Sspon.04G0011240-1P, Sspon.04G0011240-3C, Sspon.04G0011240-2B, Sspon.04G0036590-1D
